Organism: Xenorhabdus kozodoii. Proteins placed by automatic annotation (unreviewed entries).

Sub-pathway: 5-aminolevulinate from L-glutamyl-tRNA(Glu)
Step 1 of 2: glutamyl-tRNA reductase (EC 1.2.1.70). Genes: hemA (Xkoz_01877, A0A2D0LCQ9)
  (S)-4-amino-5-oxopentanoate + tRNA(Glu) + NADP(+) = L-glutamyl-tRNA(Glu) + NADPH + H(+) [RHEA:12344]
Step 2 of 2: glutamate-1-semialdehyde 2,1-aminomutase (EC 5.4.3.8). Genes: hemL (Xkoz_01001, A0A2D0LGA8)
  (S)-4-amino-5-oxopentanoate = 5-aminolevulinate [RHEA:14265]

Sub-pathway: coproporphyrinogen-III from 5-aminolevulinate
Step 1 of 4: porphobilinogen synthase (EC 4.2.1.24). Genes: Xkoz_02001 (A0A2D0LCM7)
  2 5-aminolevulinate = porphobilinogen + 2 H2O + H(+) [RHEA:24064]
Step 2 of 4: hydroxymethylbilane synthase (EC 2.5.1.61). Genes: hemC (Xkoz_00376, A0A2D0LGM0)
  4 porphobilinogen + H2O = hydroxymethylbilane + 4 NH4(+) [RHEA:13185]
Step 3 of 4: uroporphyrinogen-III synthase (EC 4.2.1.75). Genes: Xkoz_00375 (A0A2D0LHH7)
  hydroxymethylbilane = uroporphyrinogen III + H2O [RHEA:18965]
Step 4 of 4: uroporphyrinogen decarboxylase (EC 4.1.1.37). Genes: hemE (Xkoz_00740, A0A2D0LFM6)
  uroporphyrinogen III + 4 H(+) = coproporphyrinogen III + 4 CO2 [RHEA:19865]

Sub-pathway: protoporphyrinogen-IX from coproporphyrinogen-III (AdoMet route)
Step 1 of 1: coproporphyrinogen dehydrogenase (EC 1.3.98.3). Genes: Xkoz_02236 (A0A2D0LCJ2)
  coproporphyrinogen III + 2 S-adenosyl-L-methionine = protoporphyrinogen IX + 2 5'-deoxyadenosine + 2 L-methionine + 2 CO2 [RHEA:15425]

Sub-pathway: protoporphyrinogen-IX from coproporphyrinogen-III (O2 route)
Step 1 of 1: coproporphyrinogen oxidase (EC 1.3.3.3). Genes: hemF (Xkoz_01724, A0A2D0LD44)
  coproporphyrinogen III + O2 + 2 H(+) = protoporphyrinogen IX + 2 CO2 + 2 H2O [RHEA:18257]

Sub-pathway: protoporphyrin-IX from protoporphyrinogen-IX
Step 1 of 1: protoporphyrinogen IX dehydrogenase (quinone) (EC 1.3.5.3). Genes: hemG (Xkoz_01992, A0A2D0LCB6)
  protoporphyrinogen IX + 3 a ubiquinone = protoporphyrin IX + 3 a ubiquinol [RHEA:63936]
  protoporphyrinogen IX + 3 a menaquinone = protoporphyrin IX + 3 a menaquinol [RHEA:27409]
  protoporphyrinogen IX + 3 a quinone = protoporphyrin IX + 3 a quinol [RHEA:65032]

Pathway: protoporphyrin-IX biosynthesis (porphyrin-containing compound metabolism) in Xenorhabdus kozodoii.
